External stimuli response > carbon dioxide > sensing and signalling > signal transducer kinase (CBC)
Miscanthus sinensis, MapMan bin assignment (PLAZA 5.0)

Identifier: 26.2.1.4
Parent bin: External stimuli response > carbon dioxide > sensing and signalling

Genes assigned to this bin (4):
- MisinT247000
- Misin17G253400
- Misin05G236600
- Misin16G243600
